# Porphyrin metabolism - Hathewaya histolytica
KEGG pathway hhw00860
Organism: Hathewaya histolytica (Prokaryotes > Bacteria > Clostridia > Hathewaya)
Genes are placed on KEGG's reference pathway by orthology. The organism may not use every step.
Only part of this genome's gene assignments is listed here.
Class: Metabolism > Metabolism of cofactors and vitamins

Porphyrins are a group of chemical compounds with the backbone ring structure consisting of four linked pyrrole units. Metal complexes of porphyrins, as well as those of corrinoids with the one-carbon shorter ring structure, play important biological roles. They include iron-containing heme, magnesium-containing chlorophyll, nickel-containing coenzyme F430 and cobalt-containing cobamide (such as vitamin B12 coenzyme) as shown in this map.

## Cobalamin biosynthesis, anaerobic, uroporphyrinogen III => sirohydrochlorin => cobyrinate a,c-diamide (module M00924, complete in this genome)
(1) Uroporphyrinogen III => Precorrin 2. 2 S-Adenosyl-L-methionine + Uroporphyrinogen III <=> 2 S-Adenosyl-L-homocysteine + Precorrin 2 (R03194, EC 2.1.1.107). Catalysed by uroporphyrinogen III methyltransferase / synthase: cysG_2 (NCTC503_00580).
(2) Precorrin 2 => Sirohydrochlorin. Precorrin 2 + NAD+ <=> Sirohydrochlorin + NADH + H+ (R03947, EC 1.3.1.76). Catalysed by precorrin-2 dehydrogenase: cysG_1 (NCTC503_00578).
(3) Sirohydrochlorin => Cobalt-sirohydrochlorin. Sirohydrochlorin + Cobalt ion <=> Cobalt-sirohydrochlorin + 2 H+ (R05807, EC 4.99.1.3). Catalysed by sirohydrochlorin cobaltochelatase: cbiK (NCTC503_00905).
(4) Cobalt-sirohydrochlorin => Cobalt-factor III. Cobalt-sirohydrochlorin + S-Adenosyl-L-methionine <=> Cobalt-factor III + S-Adenosyl-L-homocysteine (R05808, EC 2.1.1.151). Catalysed by precorrin-2/cobalt-factor-2 C20-methyltransferase: cbiL (NCTC503_00914).
(5) Cobalt-factor III => Cobalt-precorrin 4. S-Adenosyl-L-methionine + Cobalt-factor III + Reduced acceptor <=> S-Adenosyl-L-homocysteine + Cobalt-precorrin 4 + Acceptor (R11580, EC 2.1.1.272). Catalysed by precorrin-3B C17-methyltransferase / cobalt-factor III methyltransferase: cbiH (NCTC503_00917).
(6) Cobalt-precorrin 4 => Cobalt-precorrin 5A. Cobalt-precorrin 4 + S-Adenosyl-L-methionine <=> Cobalt-precorrin 5A + S-Adenosyl-L-homocysteine (R05810, EC 2.1.1.271). Catalysed by precorrin-4/cobalt-precorrin-4 C11-methyltransferase: cbiF (NCTC503_00915).
(7) Cobalt-precorrin 5A => Cobalt-precorrin 5B. Cobalt-precorrin 5A + H2O <=> Cobalt-precorrin 5B + Acetaldehyde (R07772, EC 3.7.1.12). Catalysed by cobalt-precorrin 5A hydrolase: cbiG (NCTC503_00916).
(8) Cobalt-precorrin 5B => Cobalt-precorrin 6. Cobalt-precorrin 5B + S-Adenosyl-L-methionine <=> Cobalt-precorrin 6 + S-Adenosyl-L-homocysteine (R07773, EC 2.1.1.195). Catalysed by cobalt-precorrin-5B (C1)-methyltransferase: cbiD (NCTC503_00911).
(9) Cobalt-precorrin 6 => Cobalt-dihydro-precorrin 6. Cobalt-precorrin 6 + NADH + H+ <=> Cobalt-dihydro-precorrin 6 + NAD+ (R05812, EC 1.3.1.106). Catalysed by precorrin-6A/cobalt-precorrin-6A reductase: cbiJ (NCTC503_00918).
(10) Cobalt-dihydro-precorrin 6 => Cobalt-precorrin 7. Cobalt-dihydro-precorrin 6 + S-Adenosyl-L-methionine <=> Cobalt-precorrin 7 + S-Adenosyl-L-homocysteine + CO2 (R07774, EC 2.1.1.196). Catalysed by cobalt-precorrin-6B (C15)-methyltransferase: cbiT (NCTC503_00913).
(11) Cobalt-precorrin 7 => Cobalt-precorrin 8. Cobalt-precorrin 7 + S-Adenosyl-L-methionine <=> Cobalt-precorrin 8 + S-Adenosyl-L-homocysteine (R07775, EC 2.1.1.289). Catalysed by cobalt-precorrin-7 (C5)-methyltransferase: cbiE (NCTC503_00912).
(12) Cobalt-precorrin 8 <=> Cobyrinate (R05814, EC 5.4.99.60). Catalysed by precorrin-8X/cobalt-precorrin-8 methylmutase: cbiC (NCTC503_00910).
(13) Cobyrinate => Cob(II)yrinate a,c diamide. Cobyrinate + 2 L-Glutamine + 2 ATP + 2 H2O <=> Cob(II)yrinate a,c diamide + 2 L-Glutamate + 2 ADP + 2 Orthophosphate (R05815, EC 6.3.5.11). Catalysed by cobyrinic acid a,c-diamide synthase: cobB (NCTC503_00909).

## Cobalamin biosynthesis, cobyrinate a,c-diamide => cobalamin (module M00122, complete in this genome)
(1) Cob(II)yrinate a,c diamide => Adenosyl cobyrinate a,c diamide. 2 ATP + 2 Cob(II)yrinate a,c diamide + [Reduced NADPH---hemoprotein reductase] <=> 2 Triphosphate + 2 Adenosyl cobyrinate a,c diamide + [Oxidized NADPH---hemoprotein reductase] (R12184, EC 2.5.1.17). Catalysed by cob(I)alamin adenosyltransferase: yvqK (NCTC503_01911); cob(I)alamin adenosyltransferase: cobO (NCTC503_00924).
(2) Adenosyl cobyrinate a,c diamide => Adenosyl cobyrinate hexaamide. Adenosyl cobyrinate a,c diamide + 4 L-Glutamine + 4 ATP + 4 H2O <=> Adenosyl cobyrinate hexaamide + 4 L-Glutamate + 4 Orthophosphate + 4 ADP (R05225, EC 6.3.5.10). Catalysed by adenosylcobyric acid synthase: cobQ_1 (NCTC503_00906).
(3) Adenosyl cobyrinate hexaamide => Adenosyl cobinamide. Reaction R07302.
(4) Adenosyl cobinamide => Adenosyl cobinamide phosphate. Adenosyl cobinamide + ATP <=> Adenosyl cobinamide phosphate + ADP (R05221, EC 2.7.1.156). Catalysed by adenosylcobinamide kinase / adenosylcobinamide-phosphate guanylyltransferase: cobU (NCTC503_00882). Alternatively: Adenosyl cobinamide + GTP <=> Adenosyl cobinamide phosphate + GDP (R06558, EC 2.7.1.156). Catalysed by adenosylcobinamide kinase / adenosylcobinamide-phosphate guanylyltransferase: cobU.
(5) Adenosyl cobinamide phosphate => Adenosine-GDP-cobinamide. Adenosyl cobinamide phosphate + GTP <=> Adenosine-GDP-cobinamide + Diphosphate (R05222, EC 2.7.7.62). Catalysed by adenosylcobinamide kinase / adenosylcobinamide-phosphate guanylyltransferase: cobU.
(6) New starting compound: Dimethylbenzimidazole => N1-(5-Phospho-alpha-D-ribosyl)-5,6-dimethylbenzimidazole. Nicotinate D-ribonucleotide + Dimethylbenzimidazole <=> Nicotinate + N1-(5-Phospho-alpha-D-ribosyl)-5,6-dimethylbenzimidazole + H+ (R04148, EC 2.4.2.21). Catalysed by nicotinate-nucleotide--dimethylbenzimidazole phosphoribosyltransferase: cobT (NCTC503_00880).
(7) N1-(5-Phospho-alpha-D-ribosyl)-5,6-dimethylbenzimidazole => alpha-Ribazole. N1-(5-Phospho-alpha-D-ribosyl)-5,6-dimethylbenzimidazole + H2O <=> alpha-Ribazole + Orthophosphate (R04594, EC 3.1.3.73). Catalysed by alpha-ribazole phosphatase: cobC (NCTC503_00881).
(8) Adenosine-GDP-cobinamide + alpha-Ribazole => Cobamide coenzyme. Cobamide coenzyme + GMP <=> Adenosine-GDP-cobinamide + alpha-Ribazole (R05223, EC 2.7.8.26). Catalysed by adenosylcobinamide-GDP ribazoletransferase: cobS (NCTC503_00883).

## Heme biosynthesis, plants and bacteria, glutamate => heme (module M00121, partly present)
(1) L-Glutamate => L-Glutamyl-tRNA(Glu). tRNA(Glu) + L-Glutamate + ATP <=> L-Glutamyl-tRNA(Glu) + Diphosphate + AMP (R05578, EC 6.1.1.17). Catalysed by glutamyl-tRNA synthetase: gltX_2 (NCTC503_00971).
(2) L-Glutamyl-tRNA(Glu) => (S)-4-Amino-5-oxopentanoate. L-Glutamyl-tRNA(Glu) + NADPH + H+ <=> (S)-4-Amino-5-oxopentanoate + tRNA(Glu) + NADP+ (R04109, EC 1.2.1.70). Catalysed by glutamyl-tRNA reductase: hemA (NCTC503_00577).
(3) (S)-4-Amino-5-oxopentanoate => 5-Aminolevulinate. 5-Aminolevulinate <=> (S)-4-Amino-5-oxopentanoate (R02272, EC 5.4.3.8). Catalysed by glutamate-1-semialdehyde 2,1-aminomutase: hemL (NCTC503_00582).
(4) 5-Aminolevulinate => Porphobilinogen. 2 5-Aminolevulinate <=> Porphobilinogen + 2 H2O (R00036, EC 4.2.1.24). Catalysed by porphobilinogen synthase: hemB (NCTC503_00581).
(5) Porphobilinogen => Hydroxymethylbilane. 4 Porphobilinogen + H2O <=> Hydroxymethylbilane + 4 Ammonia (R00084, EC 2.5.1.61). Catalysed by hydroxymethylbilane synthase: hemC (NCTC503_00579).
(6) Hydroxymethylbilane => Uroporphyrinogen III. Hydroxymethylbilane <=> Uroporphyrinogen III + H2O (R03165, EC 4.2.1.75). Catalysed by uroporphyrinogen III methyltransferase / synthase: cysG_2.
(7) Uroporphyrinogen III => Coproporphyrinogen III. Uroporphyrinogen III <=> Coproporphyrinogen III + 4 CO2 (R03197, EC 4.1.1.37). Catalysed by uroporphyrinogen decarboxylase: hemE_2 (NCTC503_00355).
(8) Coproporphyrinogen III => Protoporphyrinogen IX. Reaction R03220 or R06895.
(9) Protoporphyrinogen IX => Protoporphyrin. Reaction R03222 or R09489 or R12605.
(10) Protoporphyrin => Heme. Reaction R00310.

## Cobalamin biosynthesis, aerobic, uroporphyrinogen III => precorrin 2 => cobyrinate a,c-diamide (module M00925, partly present)
(1) Uroporphyrinogen III => Precorrin 2. Reaction R03194 (cysG_2), as in step 1 of module M00924.
(2) Precorrin 2 => Precorrin 3A. S-Adenosyl-L-methionine + Precorrin 2 <=> S-Adenosyl-L-homocysteine + Precorrin 3A + H+ (R03948, EC 2.1.1.130). Catalysed by precorrin-2/cobalt-factor-2 C20-methyltransferase: cbiL.
(3) Precorrin 3A => Precorrin 3B. Reaction R05217.
(4) Precorrin 3B => Precorrin 4. S-Adenosyl-L-methionine + Precorrin 3B <=> S-Adenosyl-L-homocysteine + Precorrin 4 (R05180, EC 2.1.1.131). Catalysed by precorrin-3B C17-methyltransferase / cobalt-factor III methyltransferase: cbiH.
(5) Precorrin 4 => Precorrin 5. S-Adenosyl-L-methionine + Precorrin 4 <=> S-Adenosyl-L-homocysteine + Precorrin 5 (R05181, EC 2.1.1.133). Catalysed by precorrin-4/cobalt-precorrin-4 C11-methyltransferase: cbiF.
(6) Precorrin 5 => Precorrin 6X. Reaction R05219.
(7) Precorrin 6X => Precorrin 6Y. Precorrin 6Y + NADP+ <=> Precorrin 6X + NADPH + H+ (R05150, EC 1.3.1.54). Catalysed by precorrin-6A/cobalt-precorrin-6A reductase: cbiJ.
(8) Precorrin 6Y => Precorrin 8X. Reaction R05149.
(9) Precorrin 8X <=> Hydrogenobyrinate (R05177, EC 5.4.99.61). Catalysed by precorrin-8X/cobalt-precorrin-8 methylmutase: cbiC.
(10) Hydrogenobyrinate => Hydrogenobyrinate a,c diamide. Hydrogenobyrinate + 2 L-Glutamine + 2 ATP + 2 H2O <=> Hydrogenobyrinate a,c diamide + 2 Orthophosphate + 2 L-Glutamate + 2 ADP (R05224, EC 6.3.5.9). Catalysed by cobyrinic acid a,c-diamide synthase: cobB.
(11) Hydrogenobyrinate a,c diamide => Cob(II)yrinate a,c diamide. Reaction R05227.

## Further reactions
  Cob(I)yrinate a,c diamide => Adenosyl cobyrinate a,c diamide. Cob(I)yrinate a,c diamide + ATP <=> Adenosyl cobyrinate a,c diamide + Triphosphate (R05220, EC 2.5.1.17). Catalysed by cob(I)alamin adenosyltransferase: yvqK; cob(I)alamin adenosyltransferase: cobO.
  Uroporphyrinogen I => Coproporphyrinogen I. Uroporphyrinogen I <=> Coproporphyrinogen I + 4 CO2 (R04972, EC 4.1.1.37). Catalysed by uroporphyrinogen decarboxylase: hemE_2.
  Cob(I)alamin => Cobamide coenzyme. ATP + Cob(I)alamin <=> Triphosphate + Cobamide coenzyme (R01492, EC 2.5.1.17). Catalysed by cob(I)alamin adenosyltransferase: yvqK; cob(I)alamin adenosyltransferase: cobO.
  L-Threonine O-3-phosphate => D-1-Aminopropan-2-ol O-phosphate. L-Threonine O-3-phosphate <=> D-1-Aminopropan-2-ol O-phosphate + CO2 (R06530, EC 4.1.1.81). Catalysed by threonine-phosphate decarboxylase: hisC (NCTC503_00908).
  Cobinamide => Adenosyl cobinamide. ATP + Cobinamide <=> Triphosphate + Adenosyl cobinamide (R07268, EC 2.5.1.17). Catalysed by cob(I)alamin adenosyltransferase: yvqK; cob(I)alamin adenosyltransferase: cobO.

## Modules complete in this genome
  Cobalamin biosynthesis, cobyrinate a,c-diamide => cobalamin (M00122)
  Cobalamin biosynthesis, anaerobic, uroporphyrinogen III => sirohydrochlorin => cobyrinate a,c-diamide (M00924)
